AGORA2 Eggerthella lenta HGA1: Purine synthesis
Organism: Eggerthella lenta HGA1
11 reactions and 20 genes.

1. adenylsuccinate lyase, EC 4.3.2.2
   N6-(1,2-Dicarboxyethyl)-AMP ⇌ AMP + Fumarate  (cytosol)
   Genes: (Eggerthella_lenta_HGA1.CDS.2742_CDS or Eggerthella_lenta_HGA1.CDS.2742) or (Eggerthella_lenta_HGA1.CDS.2742 or Eggerthella_lenta_HGA1.CDS.2742_CDS)

2. adenylosuccinate lyase, EC 4.3.2.2
   (S)-2-[5-Amino-1-(5-phospho-D-ribosyl)imidazole-4-carboxamido]succinate ⇌ 5-Amino-1-(5-Phospho-D-ribosyl)imidazole-4-carboxamide + Fumarate  (cytosol)
   Genes: (Eggerthella_lenta_HGA1.CDS.2742 or Eggerthella_lenta_HGA1.CDS.2742_CDS) or (Eggerthella_lenta_HGA1.CDS.2742_CDS or Eggerthella_lenta_HGA1.CDS.2742)

3. Phosphoribosylaminoimidazolecarboxamide Formyltransferase, EC 2.1.2.3
   10-Formyltetrahydrofolate + 5-Amino-1-(5-Phospho-D-ribosyl)imidazole-4-carboxamide ⇌ 5-Formamido-1-(5-phospho-D-ribosyl)imidazole-4-carboxamide + 5,6,7,8-Tetrahydrofolate  (cytosol)
   Genes: (Eggerthella_lenta_HGA1.CDS.2886_CDS or Eggerthella_lenta_HGA1.CDS.2886) and (Eggerthella_lenta_HGA1.CDS.2886_CDS or Eggerthella_lenta_HGA1.CDS.2886)

4. IMP Cyclohydrolase, EC 2.1.2.3, 3.5.4.10
   H2O + IMP ⇌ 5-Formamido-1-(5-phospho-D-ribosyl)imidazole-4-carboxamide  (cytosol)
   Genes: (Eggerthella_lenta_HGA1.CDS.2886_CDS or Eggerthella_lenta_HGA1.CDS.2886) and (Eggerthella_lenta_HGA1.CDS.2886 or Eggerthella_lenta_HGA1.CDS.2886_CDS)

5. Glutamine Phosphoribosyldiphosphate Amidotransferase, EC 2.4.2.14
   L-glutamine + H2O + 5-Phospho-alpha-D-ribose 1-diphosphate → L-glutamate + Diphosphate + 5-Phospho-beta-D-ribosylamine  (cytosol)
   Genes: Eggerthella_lenta_HGA1.CDS.2881 or Eggerthella_lenta_HGA1.CDS.1338 or Eggerthella_lenta_HGA1.CDS.2881_CDS or Eggerthella_lenta_HGA1.CDS.1338_CDS

6. phosphoribosylglycinamide synthetase, EC 6.3.4.13
   ATP + Glycine + 5-Phospho-beta-D-ribosylamine → ADP + N1-(5-Phospho-D-ribosyl)glycinamide + H+ + phosphate  (cytosol)
   Genes: Eggerthella_lenta_HGA1.CDS.924 or Eggerthella_lenta_HGA1.CDS.924_CDS

7. phosphoribosylglycinamide formyltransferase, irreversible, EC 2.1.2.2
   10-Formyltetrahydrofolate + N1-(5-Phospho-D-ribosyl)glycinamide → N2-Formyl-N1-(5-phospho-D-ribosyl)glycinamide + H+ + 5,6,7,8-Tetrahydrofolate  (cytosol)
   Genes: (Eggerthella_lenta_HGA1.CDS.2883_CDS or Eggerthella_lenta_HGA1.CDS.2883) or (Eggerthella_lenta_HGA1.CDS.2883 or Eggerthella_lenta_HGA1.CDS.2883_CDS)

8. Phosphoribosylformylglycinamidine Synthase, EC 6.3.5.3
   ATP + N2-Formyl-N1-(5-phospho-D-ribosyl)glycinamide + L-glutamine + H2O → ADP + 2-(Formamido)-N1-(5-phospho-D-ribosyl)acetamidine + L-glutamate + H+ + phosphate  (cytosol)
   Genes: (Eggerthella_lenta_HGA1.CDS.2734 or Eggerthella_lenta_HGA1.CDS.2734_CDS) and unknown gene and (Eggerthella_lenta_HGA1.CDS.2734_CDS or Eggerthella_lenta_HGA1.CDS.2734)

9. phosphoribosylaminoimidazole synthase, EC 6.3.3.1
   ATP + 2-(Formamido)-N1-(5-phospho-D-ribosyl)acetamidine → ADP + 5-amino-1-(5-phospho-D-ribosyl)imidazole + 2 H+ + phosphate  (cytosol)
   Genes: (Eggerthella_lenta_HGA1.CDS.2882 or Eggerthella_lenta_HGA1.CDS.2882_CDS) or (Eggerthella_lenta_HGA1.CDS.2882_CDS or Eggerthella_lenta_HGA1.CDS.2882)

10. Phosphoribosylaminoimidazole carboxylase, EC 4.1.1.21
   5-amino-1-(5-phospho-D-ribosyl)imidazole + ATP + Bicarbonate → 5-amino-1-(5-phospho-D-ribosyl)imidazole-4-carboxylate + ADP + H+ + phosphate  (cytosol)
   Genes: (Eggerthella_lenta_HGA1.CDS.905 or Eggerthella_lenta_HGA1.CDS.905_CDS) and unknown gene

11. phosphoribosylaminoimidazolesuccinocarboxamide synthase, EC 6.3.2.6
   5-amino-1-(5-phospho-D-ribosyl)imidazole-4-carboxylate + L-aspartate + ATP → (S)-2-[5-Amino-1-(5-phospho-D-ribosyl)imidazole-4-carboxamido]succinate + ADP + H+ + phosphate  (cytosol)
   Genes: (Eggerthella_lenta_HGA1.CDS.2737_CDS or Eggerthella_lenta_HGA1.CDS.2737) or (Eggerthella_lenta_HGA1.CDS.2882_CDS or Eggerthella_lenta_HGA1.CDS.2882)

Genes: Eggerthella_lenta_HGA1.CDS.2742_CDS, Eggerthella_lenta_HGA1.CDS.2742, Eggerthella_lenta_HGA1.CDS.2886_CDS, Eggerthella_lenta_HGA1.CDS.2886, Eggerthella_lenta_HGA1.CDS.905, Eggerthella_lenta_HGA1.CDS.905_CDS, Eggerthella_lenta_HGA1.CDS.2883_CDS, Eggerthella_lenta_HGA1.CDS.2883, Eggerthella_lenta_HGA1.CDS.2881, Eggerthella_lenta_HGA1.CDS.1338, Eggerthella_lenta_HGA1.CDS.2881_CDS, Eggerthella_lenta_HGA1.CDS.1338_CDS, Eggerthella_lenta_HGA1.CDS.924, Eggerthella_lenta_HGA1.CDS.924_CDS, Eggerthella_lenta_HGA1.CDS.2882, Eggerthella_lenta_HGA1.CDS.2882_CDS, Eggerthella_lenta_HGA1.CDS.2737_CDS, Eggerthella_lenta_HGA1.CDS.2737, Eggerthella_lenta_HGA1.CDS.2734, Eggerthella_lenta_HGA1.CDS.2734_CDS